One subsystem of HOMOLOGY (hanpo-GEM), a genome-scale metabolic model of Ogataea polymorpha: 4 reactions and 6 genes.

1. adenylate cyclase, EC 4.6.1.1
   ATP -> 3',5'-cyclic AMP + diphosphate  (cytoplasm)
   Genes: Hanpo2_101505
   Note: Included by getModelFromHomology

2. catalase, EC 1.11.1.6
   2 hydrogen peroxide -> 2 H2O + oxygen  (cytoplasm)
   Genes: Hanpo2_95533
   Note: Included by getModelFromHomology

3. catalase, EC 1.11.1.6
   2 hydrogen peroxide -> 2 H2O + oxygen  (peroxisome)
   Genes: Hanpo2_95533
   Note: Included by getModelFromHomology

4. NAD nucleosidase nuclear, EC 3.5.1.-
   H2O + NAD -> ADP-ribose + H+ + nicotinamide  (nucleus)
   Genes: Hanpo2_16871 or Hanpo2_39664 or Hanpo2_16871 or Hanpo2_17540 or Hanpo2_43625
   Note: Included by getModelFromHomology

Genes: Hanpo2_101505, Hanpo2_95533, Hanpo2_16871, Hanpo2_39664, Hanpo2_17540, Hanpo2_43625

Subsystem: Longevity regulating pathway - multiple species